One subsystem of Gut microbiome atlas model msp_0034, a genome-scale metabolic model of [Faecalibacterium] sp. CAG:74 (metagenomic species pangenome msp_0034): 19 reactions.
The model file names no subsystems; reactions are grouped by the subsystem or pathway that their identifiers have in BiGG, VMH, KEGG or MetaCyc, so a group may be only a fragment of its pathway.

- H2O + CELB -> 2 beta-D-Glucose in the cytosol. beta-D-Glucoside glucohydrolase (EC 3.2.1.21), no gene assigned.
- H2O + CELB -> 2 D-Glucose in the cytosol. 1,4-beta-D-Glucan glucohydrolase (EC 3.2.1.74, 3.2.1.21), no gene assigned.
- Phosphate + H+ + CELB <-> D-Glucose + Glucose-1-phosphate in the cytosol. Cellobiose:orthophosphate alpha-D-glucosyltransferase (EC 2.4.1.20), no gene assigned.
- Phosphate + H+ + Maltose <-> D-Glucose + beta-D-Glucose 1-phosphate in the cytosol. Maltose:orthophosphate 1-beta-D-glucosyltransferase (EC 2.4.1.8), no gene assigned.
- Maltose + Amylotriose <-> D-Glucose + Maltotetraose in the cytosol. Amylomaltase (maltotriose) (EC 2.4.1.25), no gene assigned.
- Maltose + Maltotetraose <-> D-Glucose + Maltopentaose in the cytosol. Amylomaltase (maltotetraose) (EC 2.4.1.25), no gene assigned.
- Maltose + Maltopentaose <-> D-Glucose + Maltohexaose in the cytosol. Amylomaltase (maltopentaose) (EC 2.4.1.25), no gene assigned.
- beta-D-Glucose 1-phosphate <-> beta-D-Glucose 6-phosphate in the cytosol. beta-D-Glucose 1-phosphate 1,6-phosphomutase (EC 5.4.2.6), no gene assigned.
- ATP + Glucose-1-phosphate <-> PPi + ADPglucose in the cytosol. ATP:alpha-D-glucose-1-phosphate adenyltransferase (EC 2.7.7.27), no gene assigned.
- CTP + Glucose-1-phosphate <-> PPi + CDP-glucose in the cytosol. CTP:D-glucose-1-phosphate cytidylyltransferase (EC 2.7.7.33), no gene assigned.
- Phosphate + H+ + Starch <-> Glucose-1-phosphate + Amylose in the cytosol. 1,4-alpha-D-Glucan:orthophosphate alpha-D-glucosyltransferase (EC 2.4.1.1), no gene assigned.
- UDPglucuronate <-> UDPgalacturonate in the cytosol. UDPglucuronate 4-epimerase (EC 5.1.3.6), no gene assigned.
- H+ + Sucrose + Protein N-pros-phosphohistidine -> 6-Phosphosucrose + Protein histidine in the cytosol. Protein-N(pai)-phosphohistidine:sugar N(pai)-phosphotransferase (EC 2.7.1.69), no gene assigned.
- H2O + Cyclomaltodextrin -> Maltodextrin in the cytosol. Cyclomaltodextrin dextrin-hydrolase (decyclizing) (EC 3.2.1.54), no gene assigned.
- H2O + D-Glucoside -> D-Glucose + ROH in the cytosol. D-Glucoside glucohydrolase (EC 3.2.1.21), no gene assigned.
- Starch -> 4 D-Glucose + Maltose in the cytosol. 1,4-alpha-D-Glucan maltohydrolase (EC 3.2.1.2), no gene assigned.
- H2O + Maltose -> 2 D-Glucose in the cytosol. alpha-D-Glucoside glucohydrolase (EC 3.2.1.20), no gene assigned.
- Maltose <-> TRHL in the cytosol. Maltose alpha-D-glucosylmutase (EC 5.4.99.16), no gene assigned.
- H2O + TRHL -> 2 D-Glucose in the cytosol. alpha,alpha-Trehalose glucohydrolase (EC 3.2.1.28), no gene assigned.

Subsystem: Starch and sucrose metabolism